# Sevir.2G186900 targets

Organism: Setaria viridis
Source: PlantRegMap
Method: promoter motif matches that lie in conserved elements or pass the FunTFBS conservation filter

Targets with a functional binding site (FunTFBS) (16):
Sevir.8G012800 Sevir.5G048500 Sevir.2G219900 Sevir.2G120500 Sevir.3G344700 Sevir.7G331100 Sevir.4G263500 Sevir.2G250200 Sevir.5G056600 Sevir.9G396600 Sevir.5G073200 Sevir.7G257800 Sevir.1G226100 Sevir.2G130400 Sevir.9G053200 Sevir.2G220000

Targets with a motif in a conserved element (50):
Sevir.6G253800, Sevir.8G074300, Sevir.5G435100, Sevir.9G419200, Sevir.5G125500, Sevir.1G383500, Sevir.1G289300, Sevir.8G163500, Sevir.1G164200, Sevir.3G144200, Sevir.5G418000, Sevir.2G309500, Sevir.5G054100, Sevir.3G144100, Sevir.3G111500, Sevir.5G329400, Sevir.5G326600, Sevir.9G582600, Sevir.2G412500, Sevir.5G385800, Sevir.9G475000, Sevir.3G190500, Sevir.5G042100, Sevir.7G282300, Sevir.6G157800,
Sevir.3G330800, Sevir.5G293900, Sevir.9G239500, Sevir.5G001000, Sevir.3G304700, Sevir.1G259600, Sevir.3G065300, Sevir.1G202900, Sevir.5G112600, Sevir.3G062400, Sevir.3G273000, Sevir.3G426600, Sevir.9G298300, Sevir.1G253900, Sevir.5G277200, Sevir.3G231400, Sevir.1G311900, Sevir.5G209700, Sevir.9G242100, Sevir.5G410200, Sevir.9G102200, Sevir.5G279700, Sevir.9G411000, Sevir.1G323400, Sevir.6G127100
